Organism: Calamus simplicifolius
Source: MapMan bin assignment (PLAZA 5.0)

Genes assigned to this bin (5):
CALSI_Maker00010063, CALSI_Maker00025735, CALSI_Maker00025342, CALSI_Maker00040281, CALSI_Maker00019101

MapMan bin: External stimuli response > pathogen > defense mechanisms > WRKY33-dependent plant immunity > transcription factor (WRKY33)
Identifier: 26.9.3.3.1
Parent bin: External stimuli response > pathogen > defense mechanisms > WRKY33-dependent plant immunity
